MapMan bin: Protein biosynthesis > organelle machinery > plastidial ribosome > plastidial ribosome-associated proteins
Species: Ananas comosus
Database: MapMan bin assignment (PLAZA 5.0)
Identifier: 17.7.2.3
Parent bin: Protein biosynthesis > organelle machinery > plastidial ribosome
Child terms with annotated genes: Protein biosynthesis > organelle machinery > plastidial ribosome > plastidial ribosome-associated proteins > hibernation-promoting factor (PSRP1) (1); Protein biosynthesis > organelle machinery > plastidial ribosome > plastidial ribosome-associated proteins > ribosome biogenesis factor (PAC) (1); Protein biosynthesis > organelle machinery > plastidial ribosome > plastidial ribosome-associated proteins > ribosome biogenesis factor (CRASS) (3); Protein biosynthesis > organelle machinery > plastidial ribosome > plastidial ribosome-associated proteins > ribosome biogenesis factor (RsgA) (1); Protein biosynthesis > organelle machinery > plastidial ribosome > plastidial ribosome-associated proteins > ribosome biogenesis factor (CGL20) (1); Protein biosynthesis > organelle machinery > plastidial ribosome > plastidial ribosome-associated proteins > ribosome biogenesis factor (RBF1) (1); Protein biosynthesis > organelle machinery > plastidial ribosome > plastidial ribosome-associated proteins > ribosome biogenesis GTPase (RgbA) (1)

Protein biosynthesis > organelle machinery > plastidial ribosome > plastidial ribosome-associated proteins > hibernation-promoting factor (PSRP1) (1):
- LOC109710851 (ribosome-binding factor PSRP1, chloroplastic)

Protein biosynthesis > organelle machinery > plastidial ribosome > plastidial ribosome-associated proteins > ribosome biogenesis factor (PAC) (1):
- Aco028130

Protein biosynthesis > organelle machinery > plastidial ribosome > plastidial ribosome-associated proteins > ribosome biogenesis factor (CRASS) (3):
Aco010592, Aco025717, LOC109727716

Protein biosynthesis > organelle machinery > plastidial ribosome > plastidial ribosome-associated proteins > ribosome biogenesis factor (RsgA) (1):
LOC109726827

Protein biosynthesis > organelle machinery > plastidial ribosome > plastidial ribosome-associated proteins > ribosome biogenesis factor (CGL20) (1):
- LOC109725922 (lysine-specific demethylase 2A)

Protein biosynthesis > organelle machinery > plastidial ribosome > plastidial ribosome-associated proteins > ribosome biogenesis factor (RBF1) (1):
- LOC109728884 (probable ribosome-binding factor A, chloroplastic)

Protein biosynthesis > organelle machinery > plastidial ribosome > plastidial ribosome-associated proteins > ribosome biogenesis GTPase (RgbA) (1):
- Aco011239
